One subsystem of phaeogem Pleurocladia lacustris, a genome-scale metabolic model of Pleurocladia lacustris: 5 reactions and 18 genes.

1. (R)-Mevalonate:NADP+ oxidoreductase (CoA acylating)
   2 NADP+ + CoA + (R)-mevalonate ⇌ 2 H+ + 2 NADPH + (S)-3-hydroxy-3-methylglutaryl-CoA  (cytosol)
   Genes: (P_lacustris_contig1212_1601_1) or (P_lacustris_contig224_6655_1) or (P_lacustris_contig208_6056_1) or (P_lacustris_contig43_10419_1)

2. (S)-3-Hydroxy-3-methylglutaryl-CoA acetoacetyl-CoA-lyase
   acetoacetyl-CoA + H2O + acetyl-CoA ⇌ H+ + CoA + (S)-3-hydroxy-3-methylglutaryl-CoA  (cytosol)
   Genes: (P_lacustris_contig1597_3851_1) or (P_lacustris_contig108_675_1) or (P_lacustris_contig1578_3768_1) or (P_lacustris_contig1597_3851_1 and P_lacustris_contig1578_3768_1) or (P_lacustris_contig631_12874_1)

3. Acetyl-CoA:acetyl-CoA C-acetyltransferase
   2 acetyl-CoA ⇌ acetoacetyl-CoA + CoA  (cytosol)
   Genes: (P_lacustris_contig1882_5181_1) or (P_lacustris_contig461_10835_1) or (P_lacustris_contig118_1358_1) or (P_lacustris_contig79_14474_1) or (P_lacustris_contig839_14925_1) or (P_lacustris_contig896_15425_1)

4. ATP:isopentenyl phosphate phosphotransferase
   3-methylbut-3-en-1-yl phosphate + ATP ⇌ 3-methylbut-3-en-1-yl diphosphate + ADP  (cytosol)
   Genes: P_lacustris_contig588_12360_1

5. Isopentenyl-diphosphate delta3-delta2-isomerase
   3-methylbut-3-en-1-yl diphosphate ⇌ prenyl diphosphate  (cytosol)
   Genes: (P_lacustris_contig917_15618_1) or (P_lacustris_contig590_12404_1) or (P_lacustris_contig895_15417_1)

Subsystem: mevalonate pathway III (archaea)